A KEGG organism pathway
Organism: Desulforapulum autotrophicum (Prokaryotes > Bacteria > Thermodesulfobacteriota > Desulforapulum)
The steps and any description are KEGG's general ones. This genome's genes are matched to them by orthology.

## Genes
- recJ (HRM2_21690): RecJ [K07462; EC 3.1.-.-]
- HRM2_49170: single-strand binding protein (Helix-destabilizing protein) [K03111]
- recO (HRM2_28160): RecO [K03584]
- recR (HRM2_16450): RecR [K06187]
- recA (HRM2_27340): RecA [K03553]
- polA (HRM2_12370): PolA [K02335; EC 2.7.7.7]
- ruvA (HRM2_30520): RuvA [K03550]
- ruvB (HRM2_30510): RuvB [K03551; EC 5.6.2.4]
- ruvC (HRM2_30530): RuvC [K01159; EC 3.1.21.10]
- HRM2_49000: putative transcriptional regulator [K03655; EC 5.6.2.4]
- HRM2_49080: conserved hypothetical protein [K03655; EC 5.6.2.4]
- recB (HRM2_26490): RecB [K03582; EC 3.1.11.5]
- recC (HRM2_26500): RecC [K03583; EC 3.1.11.5]
- recD1 (HRM2_23450): RecD1 [K03581; EC 3.1.11.5]
- recD2 (HRM2_26480): RecD2 [K03581; EC 3.1.11.5]
- recD3 (HRM2_49370): RecD3 [K03581; EC 3.1.11.5]
- dnaE (HRM2_24810): DnaE [K02337; EC 2.7.7.7]
- dnaN (HRM2_00010): DnaN [K02338; EC 2.7.7.7]
- dnaX (HRM2_16470): DnaX [K02343; EC 2.7.7.7]
- holA (HRM2_24920): HolA [K02340; EC 2.7.7.7]
- holB (HRM2_26790): HolB [K02341; EC 2.7.7.7]
- polC (HRM2_p00730): predicted type III DNA polymerase PolC [K02342; EC 2.7.7.7]
- priA (HRM2_05340): PriA [K04066; EC 5.6.2.4]

This pathway is Homologous recombination - Desulforapulum autotrophicum.
KEGG pathway dat03440
Class: Genetic Information Processing > Replication and repair
